Heparin biosynthesis in Coturnix japonica

Class: Glycan metabolism. Proteins placed by automatic annotation (unreviewed entries).

Member: heparosan-N-sulfate-glucuronate 5-epimerase (EC 5.1.3.17). Genes: GLCE (A0A8C2UGT9)
  [heparosan-N-sulfate](n) = [heparan-N-sulfate](n) [RHEA:20197]
Member: [heparan sulfate]-glucosamine N-sulfotransferase (EC 2.8.2.8). Genes: NDST1 (A0A8C2T4J9)
  alpha-D-glucosaminyl-[heparan sulfate](n) + 3'-phosphoadenylyl sulfate = N-sulfo-alpha-D-glucosaminyl-[heparan sulfate](n) + adenosine 3',5'-bisphosphate + 2 H(+) [RHEA:21980]
Other members. Genes: NDST3 (A0A8C2STM2), NDST4 (A0A8C2SWX2), NDST2 (A0A8C2TSL6)
